L-methionine biosynthesis via de novo pathway in Prosthecobacter fusiformis

Class: Amino-acid biosynthesis. Proteins placed by automatic annotation (unreviewed entries).

Sub-pathway: L-homoserine from L-aspartate
Step 1 of 3: aspartate kinase (EC 2.7.2.4). Genes: EI77_02790 (A0A4R7RY24)
  L-aspartate + ATP = 4-phospho-L-aspartate + ADP [RHEA:23776]
Step 2 of 3: aspartate-semialdehyde dehydrogenase (EC 1.2.1.11). Genes: asd (EI77_01249, A0A4R7S3E5)
  L-aspartate 4-semialdehyde + phosphate + NADP(+) = 4-phospho-L-aspartate + NADPH + H(+) [RHEA:24284]
Step 3 of 3: homoserine dehydrogenase (EC 1.1.1.3). Genes: EI77_00370 (A0A4R7SSB7)
  L-homoserine + NADP(+) = L-aspartate 4-semialdehyde + NADPH + H(+) [RHEA:15761]

Sub-pathway: L-methionine from L-homocysteine (MetE route)
Step 1 of 1: 5-methyltetrahydropteroyltriglutamate--homocysteine S-methyltransferase (EC 2.1.1.14). Genes: metE (EI77_00169, A0A4R7SQK9)
  5-methyltetrahydropteroyltri-L-glutamate + L-homocysteine = tetrahydropteroyltri-L-glutamate + L-methionine [RHEA:21196]

Sub-pathway: L-methionine from L-homocysteine (MetH route)
Step 1 of 1: methionine synthase (EC 2.1.1.13). Genes: EI77_02484 (A0A4R7RZG8)
  (6S)-5-methyl-5,6,7,8-tetrahydrofolate + L-homocysteine = (6S)-5,6,7,8-tetrahydrofolate + L-methionine [RHEA:11172]

Sub-pathway: O-acetyl-L-homoserine from L-homoserine
Step 1 of 1: homoserine O-acetyltransferase (EC 2.3.1.31). Genes: metXA (EI77_00856, A0A4R7SST4)
  L-homoserine + acetyl-CoA = O-acetyl-L-homoserine + CoA [RHEA:13701]
